1241982.8 (emmamglass/ProbioticsAndWomensHealth): Reactions with no subsystem
Organism: Chryseobacterium nakagawai
110 reactions and 189 genes.
Identifiers like the:GQS_07470 are KEGG genes, often of other species, which seem to stand in for this genome's matching genes.

1. (FeFe)-hydrogenase (rxn35454_c), EC 1.12.7.2, 1.12.99.-
   2 Reducedferredoxin + 2 H+ ⇌ 2 Oxidizedferredoxin + H2  (cytosol)
   Genes: the:GQS_07470 or barc:AOA65_1904 or vai:BU251_04515

2. L Glutamate Ferredoxin Oxidoreductase Transaminating (rxn31383_c)
   10 2-Oxoglutarate + 10 L-Glutamine + 20 H+ + 7 Reducedferredoxin ⇌ 20 L-Glutamate + 7 Oxidizedferredoxin  (cytosol)

3. Protein biosynthesis (protein_rxn)
   0.5 L-Alanine + 0.25 L-Arginine + 0.5 L-Asparagine + 0.5 L-Aspartate + 0.05 L-Cysteine + 0.25 L-Glutamine + 0.5 L-Glutamate + 0.5 Glycine + 0.05 L-Histidine + 0.5 L-Isoleucine + 0.5 L-Leucine + 0.5 L-Lysine + 0.25 L-Methionine + 0.5 L-Phenylalanine + 0.25 L-Proline + 0.5 L-Serine + 0.5 L-Threonine + 0.05 L-Tryptophan + 0.25 L-Tyrosine + 0.5 L-Valine + H2O + 20 ATP → Protein biosynthesis + 20 ADP + 20 Phosphate  (cytosol)

4. Biomass Reaction (biomass_GmNeg)
   0.4 Protein biosynthesis + 0.15 RNA transcription + 0.05 DNA replication + 0.05 Lipid + 0.2 Cofactor Pool + 20 H2O + 20 ATP → Biomass + 20 ADP + 20 Phosphate  (cytosol)

5. Zeta Carotene Hydrogen Donor Oxygen Oxidoreductase (rxn31452_c)
   Neurosporene + H2 → zeta-Carotene  (cytosol)
   Genes: cnk:EG343_20535

6. rxn41598_c, EC 1.18.6.2
   12 Reduced-ferredoxins + 40 H2O + 40 ATP + N2 ⇌ 12 Oxidized-ferredoxins + 40 ADP + 40 Phosphate + 2 NH3 + 26 H+ + 3 H2  (cytosol)

7. N-Acetylmuramoyl-Ala amidohydrolase (rxn02875_c), EC 3.5.1.28
   N-Acetylmuramoyl-Ala + H2O ⇌ N-Acetyl-D-muramoate + L-Alanine  (cytosol)
   Genes: btc:CT43_CH5264 or bmq:BMQ_3037 or fnu:FN0164 or bsun:A4G13_05035 or jeh:EJN90_06415 or roc:HF520_02550 or cnk:EG343_16215 or lys:LBYS11_15145 or aso:SFBmNL_00249 or cno:NT01CX_2157 or non:NOS3756_29020 or cnk:EG343_08935 or cth:Cthe_0605 or sbx:CA265_17880

8. Pled (rxn26310_c), EC 2.7.7.65
   2 GTP ⇌ cdiGMP + 2 PPi + 2 H+  (cytosol)
   Genes: apai:APAC_0499 or marn:LN42_03890 or dalk:DSCA_18480 or brn:D1F64_13535 or glo:Glov_3614 or sob:CSE16_11705 or elim:B2M23_04980 or mmet:MCMEM_0128 or vai:BU251_08530 or wsu:WS0414 or mpy:Mpsy_1340 or acaa:ACAN_0617 or caby:Cabys_1929 or sbx:CA265_01480 or thet:F1847_02820 or mzi:HWN40_06070 or wsu:WS0344 or dba:Dbac_1483 or mpy:Mpsy_3013 or rpha:AMC79_CH01668 or msz:MSSIH_1362 or ahs:AHALO_0538 or caby:Cabys_1654 or fsi:Flexsi_2012 or cad:Curi_c28900 or lys:LBYS11_10635 or sua:Saut_1873 or pgo:FSB84_16470

9. Phosphodiesterase (Misleading) (rxn26073_c), EC 3.1.4.52
   H2O + cdiGMP ⇌ 5'-Phosphoguanylyl(3'->5')guanosine + H+  (cytosol)
   Genes: vvu:VV2_0138 or vcf:IR04_13480 or saly:E8E00_16100

10. Aconitate Hydratase, Glyoxysome (rxn35518_c), EC 4.2.1.3
   Citrate ⇌ Isocitrate  (cytosol)
   Genes: cnk:EG343_12660 or cnk:EG343_12655

11. GDP-mannose:GlcA-beta-(1->2)-D-Man-alpha-(1->3)-D-Glc-beta-(1->4)-D-Glc-alpha-1-diphospho-ditrans,octacis-undecaprenol 4-beta-mannosyltransferase (rxn16582_c), EC 2.4.1.251
   GDP-mannose + D-GlcA-beta-(1->2)-D-Man-alpha-(1->3)-D-Glc-beta-(1->4)-D-Glc-alpha-1-diphospho-ditrans,octacis-undecaprenol ⇌ D-Man-beta-(1,4)- GlcA-beta-(1,2)-D-Man-alpha-(1,3)-D-Glc-beta-(1,4)-Glc-alpha-1-diphosphoundecaprenol + GDP  (cytosol)
   Genes: bwh:A9C19_01635

12. xylitol:oxygen oxidoreductase (rxn04950_c), EC 1.1.3.41
   Xylitol + O2 → Xylose + H2O2  (cytosol)
   Genes: emar:D1013_02530

13. Cyanoglycoside glucohydrolase (rxn32425_c), EC 3.2.1.21
   Cyanoglycoside + H2O ⇌ Cyanohydrin + D-Glucose  (cytosol)
   Genes: ceg:D0C16_11195 or lxy:O159_27230 or cnk:EG343_06255 or mfol:DXT68_14260 or cnk:EG343_04790 or cnk:EG343_00020 or salh:HMF8227_00894 or bis:DXK01_002960

14. B-Galactosidase (rxn29965_c), EC 3.2.1.108, 3.2.1.23
   D-Glucose + Galactose → LACT + H2O  (cytosol)
   Genes: mbas:ALGA_0699 or alus:STSP2_02529 or lrs:PX52LOC_03356

15. dTDPglucose 4-epimerase (rxn32605_c), EC 5.1.3.2
   dTDPglucose ⇌ dTDP-galactose  (cytosol)
   Genes: sfu:Sfum_0803 or ppsc:EHS13_20945 or mste:MSTE_04607 or ent:Ent638_1957 or vbc:C5Q97_06265 or dfl:DFE_2303 or cnk:EG343_23655

16. 2-Propyn-1-al:NAD+ oxidoreductase (rxn32956_c), EC 1.2.1.3
   2-Propyn-1-al + H2O + NAD ⇌ Propynoate + NADH + 2 H+  (cytosol)
   Genes: bme:BMEII0141 or cnk:EG343_00710 or cnk:EG343_02765 or sld:T261_0279

17. NADH:(quinone-acceptor) oxidoreductase (rxn06429_c), EC 1.6.5.2
   Vitamin K + NADH + H+ ⇌ Reduced Vitamin K + NAD  (cytosol)
   Genes: enc:ECL_02110 or dat:HRM2_16600 or mgk:FSB76_12700 or cnk:EG343_00390 or cnk:EG343_01320 or cnk:EG343_03610 or cvi:CV_0290 or cnk:EG343_06640 or spsy:AZE41_21320

18. Glucose 6-Phosphate Dehydrogenase (G6P-A) (rxn35355_c), EC 1.1.1.49
   6-O-phosphonato-alpha-D-glucopyranose + NADP ⇌ NADPH + H+ + 6-phospho-D-glucono-1-5-lactone  (cytosol)
   Genes: cnk:EG343_05225 or cnk:EG343_05065

19. tRNA containing 5-carboxymethylaminomethyl-2-thiouridine:oxygenoxidoreductase (rxn13976_c), EC 1.5.3.-
   tRNA containing cnm5s2U + H2O + O2 ⇌ Glyoxalate + tRNA containing 5-aminomethyl-2-thiouridine + H2O2  (cytosol)
   Genes: nim:W01_07320

20. S-adenosyl-L-methionine:tRNA 5-methylaminomethyl-2-thiouridinemethyltransferase (rxn14216_c), EC 2.1.1.61
   tRNA containing 5-aminomethyl-2-thiouridine + S-Adenosyl-L-methionine ⇌ tRNA containing 5-methylaminomethyl-2-thiouridylate + S-Adenosyl-homocysteine + H+  (cytosol)
   Genes: nim:W01_07320

21. UDP-glucose:ditrans,octacis-undecaprenyl-phosphate glucose phosphotransferase (rxn16485_c), EC 2.7.8.31
   (2Z,6Z,10Z,14Z,18Z,22Z,26Z,30Z,34E,38E)-3,7,11,15,19,23,27,31,35,39,43-undecamethyltetratetraconta-2,6,10,14,18,22,26,30,34,38,42-undecaen-1-yl phosphate + UDP-glucose ⇌ alpha-D-Glucopyranosyl-diphospho-ditrans,octacis-undecaprenol + UMP  (cytosol)
   Genes: psin:CAK95_10775 or btho:Btheta7330_02882 or xtw:AB672_04655

22. Hydrogen Sulfide Nadp Oxidoreductase (rxn31408_c)
   3 H2O + NADP + H2S ⇌ NADPH + 5 H+ + Sulfite  (cytosol)
   Genes: palk:PSAKL28_43460 or xbc:ELE36_04875 or pdr:H681_05120 or psos:POS17_0866 or ppu:PP_0860 or cnk:EG343_01835 or cnk:EG343_01830 or din:Selin_1921 or pcq:PcP3B5_11080

23. O3-Acetyl-L-serine acetate-lyase (adding hydrogen sulfide) (rxn33241_c), EC 2.5.1.47, 2.5.1.49
   H2S2O3 + O-Acetyl-L-serine + trdrd ⇌ Acetate + H+ + Sulfite + L-Cysteine + trdox  (cytosol)
   Genes: pfla:Pflav_073950 or cnk:EG343_01820

24. Diphthine:ammonia ligase (ADP-forming) (rxn06425_c), EC 6.3.1.14, 6.3.2.22
   Diphthine + ATP + NH3 ⇌ Diphthamide + ADP + Phosphate + H+  (cytosol)
   Genes: pet:PEIBARAKI_5414

25. ATP:adenylylsulfate 3'-phosphotransferase (rxn03372_c), EC 2.7.1.25
   ATP + Adenylylselenate ⇌ 3'-Phosphoadenylylselenate + ADP + H+  (cytosol)
   Genes: rpe:RPE_1761 or bsym:CIT39_26695 or fer:FNB15_04195 or xau:Xaut_1400

26. N-acyl-L-homoserine-lactone lactonohydrolase (rxn14399_c), EC 3.1.1.81
   N-Acyl-L-homoserine lactone + H2O ⇌ N-Acyl-L-homoserine + H+  (cytosol)
   Genes: bmyc:DJ92_391 or sin:YN1551_2055 or adt:APT56_16880

27. Cytochrome C Oxidase (rxn33884_c), EC 1.7.2.1, 1.9.3.1
   4 Cytochrome c2+ + O2 + 4 H+ ⇌ 4 Cytochrome c3+ + 2 H2O  (cytosol)
   Genes: kyr:CVV65_03690 or bpq:BPC006_I0493 or slim:SCL_0404 or hhy:Halhy_4875 or shv:AAT16_05300

28. Melibiose Galactohydrolase (Glc-A) (rxn34775_c)
   H2O + Melibiose ⇌ Galactose + ALPHA-D-GLUCOSE  (cytosol)
   Genes: mgos:DIU38_001015

29. 4-O-beta-D-mannopyranosyl-D-glucopyranose:phosphate alpha-D-mannosyltransferase (rxn16788_c), EC 2.4.1.281
   D-Mannose1-phosphate + ALPHA-D-GLUCOSE → (Glc)1 (Man)1 + Phosphate  (cytosol)
   Genes: mgot:MgSA37_03677 or fpa:FPR_17220 or rus:RBI_I00811

30. Udp-N-Acetyl-D-Galactosamine:D-Glucuronyl-N-Acetyl-1,3-Beta-D-Galactosaminylproteoglycan Beta-1,4-N-Acetylgalactosaminyltransferase (rxn06741_c), EC 2.4.1.175
   D-Glucuronyl-N-acetyl-1,3-beta-D-galactosaminylproteoglycan + UDP-N-acetyl-D-galactosamine ⇌ N-Acetyl-beta-D-galactosaminyl-1,4-beta-D-glucuronyl-N-acetyl-1,3- beta-D-galactosaminylproteoglycan + UDP  (cytosol)
   Genes: this:HZT40_01845 or pul:NT08PM_0488 or aym:YM304_30210

31. 3'(2'),5'-BISPHOSPHATE-NUCLEOTIDASE-RXN (rxn32810_c), EC 3.1.3.7
   H2O + Adenosine 3-5-bisphosphate → Phosphate + AMP  (cytosol)
   Genes: dal:Dalk_2742 or cnk:EG343_11780 or kst:KSMBR1_2007

32. 2-Methyl-3-oxopropanoate:NAD+ oxidoreductase (CoA-propanoylating) (rxn00671_c), EC 1.2.1.27
   3-Oxo-2-methylpropanoate + NAD + CoA ⇌ Propionyl-CoA + NADH + CO2  (cytosol)
   Genes: cnk:EG343_05805

33. 4-(phosphonooxy)threonine:NAD oxidoreductase (rxn11663_c), EC 1.1.1.262
   NAD + 4-(Phosphonooxy)-threonine → NADH + CO2 + 3-Amino-2-oxopropyl phosphate  (cytosol)
   Genes: cnk:EG343_11810

34. (5-L-Glutamyl)-Peptide:Se-Methylselenocysteine 5-Glutamyltransferase (rxn06817_c), EC 2.3.2.2
   (5-L-Glutamyl)-peptide + Se-Methylselenocysteine ⇌ 5-L-Glutamyl-Se-methylselenocysteine + Peptide  (cytosol)
   Genes: cnk:EG343_23185

35. gamma-glutamyltranspeptidase family protein (rxn31675_c), EC 2.3.2.2
   Leukotriene C4 + H2O ⇌ LTD4 + 2-Aminoglutaric acid  (cytosol)
   Genes: cnk:EG343_23185

36. Gamma Glutamyl Beta Aminopropiononitrile Amidohydrolase (rxn31443_c)
   2-Aminoglutaric acid + H+ + L-3-Cyanoalanine → gamma-Glutamyl-3-aminopropiononitrile + H2O + CO2  (cytosol)
   Genes: cnk:EG343_23185

37. Dihydrolipoamide Dehydrogenase (rxn38078_c), EC 1.8.1.4
   NAD + Dihydrolipoamide ⇌ NADH + H+ + Lipoamide  (cytosol)
   Genes: cnk:EG343_23615 or cnk:EG343_05525 or cnk:EG343_05985 or cnk:EG343_03095

38. 3-Methyl-2-Oxobutanoate:Lipoamide Oxidoreductase(Decarboxylating And Acceptor-2-Methylpropanoylating) (rxn30541_c), EC 1.2.4.4
   Lipoamide + H+ + 3-Methyl-2-oxobutanoate → S-(2-Methylpropionyl)-dihydrolipoamide + CO2  (cytosol)
   Genes: rhr:CKA34_16450 or vbl:L21SP4_02476 or stq:Spith_2022 or cnk:EG343_22455 or rar:RIA_1891 or sta:STHERM_c19760

39. 2-oxoisovalerate dehydrogenase, putative / 3-methyl-2-oxobutanoate dehydrogenase, putative / branched-chain alpha-keto acid dehydrogenase E1 alpha subunit, putative (rxn31250_c), EC 1.2.4.4
   2-Oxo-3-methylvalerate + H+ + Lipoamide ⇌ S-(2-Methylbutanoyl)-dihydrolipoamide + CO2  (cytosol)
   Genes: rhr:CKA34_16450 or vbl:L21SP4_02476 or stq:Spith_2022 or cnk:EG343_22455 or rar:RIA_1891 or sta:STHERM_c19760

40. PYRUVATEDECARB-RXN (rxn38276_c), EC 1.2.4.1
   Pyruvate + H+ + Lipoamide → CO2 + S-Acetyldihydrolipoamide  (cytosol)
   Genes: cnk:EG343_08970 or cnk:EG343_00225

41. Se-Adenosylselenohomocysteine hydrolase (rxn03378_c), EC 3.3.1.1
   Se-Adenosylselenohomocysteine + H2O ⇌ Selenohomocysteine + Adenosine  (cytosol)
   Genes: cnk:EG343_06960

42. L-Serine hydro-lyase (adding homocysteine) (rxn03380_c), EC 4.2.1.22
   L-Serine + Selenohomocysteine ⇌ Selenocystathionine + H2O  (cytosol)
   Genes: cnk:EG343_07530 or cnk:EG343_20955 or cnk:EG343_02190

43. Selenocystathionine Lysteine-lyase (deaminating) (rxn03374_c), EC 4.4.1.1
   Selenocystathionine + H2O ⇌ Selenocysteine + NH3 + 2-Oxobutyrate  (cytosol)
   Genes: cnk:EG343_07800

44. (S)-2-Aceto-2-hydroxybutanoate pyruvate-lyase (carboxylating) (rxn31792_c), EC 2.2.1.6
   2-Oxobutyrate + 2-Hydroxyethyl-ThPP ⇌ 2-Aceto-2-hydroxybutanoate + TPP  (cytosol)
   Genes: cnk:EG343_22260 or cnk:EG343_22265

45. (S)-2-Acetolactate pyruvate-lyase (carboxylating) (rxn34626_c), EC 2.2.1.6
   Pyruvate + 2-Hydroxyethyl-ThPP ⇌ (2S)-2-hydroxy-2-methyl-3-oxobutanoate + TPP  (cytosol)
   Genes: cnk:EG343_22260 or cnk:EG343_22265

46. 2-Acetolactate pyruvate-lyase (carboxylating) (rxn33391_c), EC 2.2.1.6
   Pyruvate + 2-Hydroxyethyl-ThPP ⇌ TPP + ALCTT  (cytosol)
   Genes: cnk:EG343_22260 or cnk:EG343_22265

47. Alpha-Amylase, Amy3, Putative / 1,4-Alpha-D-Glucan Glucanohydrolase, Putative (rxn31228_c), EC 3.2.1.1
   Starch ⇌ Dextrin  (cytosol)
   Genes: afl:Aflv_2188 or cnk:EG343_07630 or cnk:EG343_09220 or cnk:EG343_10725

48. Reduced-Riboflavin:Nad+ Oxidoreductase (rxn08521_c), EC 1.5.1.30, 1.5.1.41
   NADH + 2 H+ + Riboflavin ⇌ Reduced riboflavin + NAD  (cytosol)
   Genes: lga:LGAS_1750 or lje:BUE77_07800 or ljf:FI9785_1677

49. Fadh2:Nad+ Oxidoreductase (rxn08458_c), EC 1.5.1.37
   NADH + FAD + H+ ⇌ NAD + FADH2  (cytosol)
   Genes: lga:LGAS_1750 or lje:BUE77_07800 or ljf:FI9785_1677

50. Methanol Hydrogen Peroxide Oxidoreductase (rxn31397_c), EC 1.11.1.21, 1.11.1.6, 1.11.1.7
   H2O2 + Methanol → Formaldehyde + 2 H2O  (cytosol)
   Genes: cnk:EG343_12585 or mpy:Mpsy_0349 or cnk:EG343_09205

51. Glycodeoxycholate amidohydrolase (rxn03094_c), EC 3.5.1.24
   Glycodeoxycholate + H2O ⇌ Deoxycholate + Glycine  (cytosol)
   Genes: maad:AZF01_05250

52. Taurodeoxycholate amidohydrolase (rxn03095_c), EC 3.5.1.24
   Taurodeoxycholate + H2O ⇌ Taurine + Deoxycholate  (cytosol)
   Genes: maad:AZF01_05250

53. CTP:tRNA cytidylyltransferase (rxn16221_c), EC 2.7.7.72
   tRNA with a 3' cytidine + CTP ⇌ tRNA with a 3' CC + PPi + H+  (cytosol)
   Genes: gfo:GFO_2283

54. ATP:tRNA adenylyltransferase (rxn16223_c), EC 2.7.7.72
   tRNA with a 3' CC + ATP ⇌ tRNA with a 3' CCA end + PPi + H+  (cytosol)
   Genes: gfo:GFO_2283

55. Histidinol dehydrogenase (rxn28381_c), EC 1.1.1.23
   H2O + 2 NAD + L-Histidinol ⇌ 2 NADH + 3 H+ + L-Histidine  (cytosol)
   Genes: cnk:EG343_00900

56. UDP-N-acetyl-D-glucosamine:protein-O-beta-N-acetyl-D-glucosaminyl transferase (rxn16520_c), EC 2.4.1.255
   [Protein]-L-serine + UDP-N-acetylglucosamine ⇌ [Protein]-3-O-(N-acetyl-D-glucosaminyl)-L-serine + UDP  (cytosol)
   Genes: acy:Anacy_3574

57. ATP:N-acetyl-D-glucosamine 1-phosphotransferase (rxn15882_c), EC 2.7.1.162
   ATP + N-Acetyl-beta-D-glucosamine ⇌ 2-acetamido-2-deoxy-1-O-phosphonato-alpha-D-glucopyranose + ADP + H+  (cytosol)
   Genes: cnk:EG343_15585 or labp:FJ695_01545 or lacs:H4075_01895

58. ATP:N-acetyl-D-hexosamine 1-phosphotransferase (rxn15880_c), EC 2.7.1.162
   N-Acetyl-D-hexosamine + ATP ⇌ 2-acetamido-2-deoxy-1-O-phosphonato-alpha-D-glucopyranose + ADP + H+  (cytosol)
   Genes: bln:Blon_2173

59. Udp Glucose Nad 6 Oxidoreductase (rxn31394_c)
   H2O + NAD + UDP-glucose → NADH + 4 H+ + UDPglucuronate  (cytosol)
   Genes: cnk:EG343_15950

60. Alpha-D-Glucuronate:N-Acetyl-Beta-D-Galactosaminyl-(1->4)-Beta-D-Glucuronosyl-Proteoglycan 3-Beta-Glucuronosyltransferase (rxn07241_c), EC 2.4.1.226
   N-Acetyl-beta-D-galactosaminyl-(1->4)-beta-D- glucuronosylproteoglycan + UDPglucuronate ⇌ beta-D-Glucuronosyl-(1->3)-N-acetyl-beta-D-galactosaminyl-(1->4)- beta-D-glucuronosylproteoglycan + UDP  (cytosol)
   Genes: this:HZT40_01845 or pul:NT08PM_0488 or aym:YM304_30210

61. rxn03282 (rxn03282_c), EC 1.1.1.1
   5beta-Cholestane-3alpha,7alpha,26-triol + NAD ⇌ NADH + H+ + 3alpha,7alpha-Dihydroxy-5beta-cholestan-26-al  (cytosol)
   Genes: bal:BACI_c34570 or cben:EG339_10530 or rpc:RPC_2974

62. 3alpha,7alpha-Dihydroxy-5beta-cholestan-26-al:NAD+ oxidoreductase (rxn33557_c), EC 1.2.1.3
   3alpha,7alpha-Dihydroxy-5beta-cholestan-26-al + H2O + NAD ⇌ 3alpha,7alpha-Dihydroxy-5beta-cholestanate + NADH + 2 H+  (cytosol)
   Genes: bme:BMEII0141 or cnk:EG343_00710 or cnk:EG343_02765 or sld:T261_0279

63. Nicotinate Nucleotide Pyrophosphate Phosphoribosyltransferase Carboxylating (rxn31437_c)
   H+ + 5 PRPP + 3 Quinolinate → 13 CO + 6 PPi + 3 Nicotinate ribonucleotide  (cytosol)
   Genes: cnk:EG343_15620

64. R05617_c (rxn31476_c)
   14 Farnesylfarnesylgeraniol + 37 1-4-Dihydroxy-2-naphthoate ⇌ 47 2dmmq7 + 27 CO2 + 14 PPi + 135 H+  (cytosol)
   Genes: cnk:EG343_02405

65. Purine-Nucleoside:Phosphate Ribosyltransferase (rxn01684_c), EC 2.4.2.1
   Purine + Ribose 1-phosphate → Nebularine + Phosphate  (cytosol)
   Genes: cnk:EG343_10700 or cnk:EG343_18125

66. 4-Carboxy-2-oxo-3-hexenedioate delta2,delta4-2-oxo,delta3-isomerase (rxn03092_c), EC 5.3.3.10
   4-Carboxy-2-oxo-3-hexenedioate ⇌ 4-Carboxy-2-hydroxyhexa-2,4-dienedioate  (cytosol)
   Genes: cnk:EG343_10555

67. CrtZ (rxn28804_c), EC 1.14.13.129
   beta-Carotene + 2 NADH + 2 O2 + 2 H+ → 2 H2O + 2 NAD + Zeaxanthin  (cytosol)
   Genes: cnk:EG343_20550

68. 2-dehydro-L-idonate:NADP+ 5-oxidoreductase (rxn15833_c), EC 1.1.1.274
   2-Dehydro-D-galactonate + NADP ⇌ 2,5-diketo-D-gluconate + NADPH + H+  (cytosol)
   Genes: cnk:EG343_19265 or cnk:EG343_20445

69. Monocarboxylic acid amide amidohydrolase (rxn06522_c), EC 3.5.1.4
   Monocarboxylic acid amide + H2O ⇌ NH3 + Carboxylic acid  (cytosol)
   Genes: lagg:B0E33_10030

70. 1.3.1.10-RXN (rxn37889_c), EC 1.3.1.104, 1.3.1.39
   Acyl-[acyl-carrier protein] + NADP ⇌ trans-2,3-Dehydroacyl-[acyl-carrier protein] + NADPH + H+  (cytosol)
   Genes: chz:CHSO_2283

71. tRNA-guanine:queuine tRNA-ribosyltransferase (rxn06485_c), EC 2.4.2.29
   Base Q + tRNA guanine ⇌ tRNA queuine + Guanine  (cytosol)
   Genes: psf:PSE_3210 or cnk:EG343_15440

72. Protein N6 Octanoyl Lysine Sulfur Sulfurtransferase (rxn31528_c)
   2 S + S-Adenosyl-L-methionine + Protein N6-(octanoyl)lysine ⇌ Protein N6-(lipoyl)lysine + L-Methionine + H+ + 5'-Deoxyadenosine  (cytosol)
   Genes: cnk:EG343_20110

73. [enzyme]-S-sulfanylcysteine:tRNA-uridine sulfurtransferase(ATP-hydrolysing) (rxn14132_c), EC 2.8.1.4
   tRNA uridine + C15812 + ATP ⇌ tRNA containing s2U + C15811 + PPi + AMP  (cytosol)
   Genes: cnk:EG343_14205

74. Atp:L-Selenomethione S-Adenosyltransferase (rxn03264_c), EC 2.5.1.6
   H2O + ATP + Selenomethionine ⇌ Se-Adenosylselenomethionine + Phosphate + PPi + H+  (cytosol)
   Genes: cnk:EG343_12575

75. Malate Oxidase (rxn20161_c), EC 1.1.3.3
   O2 + L-Malate → H2O2 + Oxaloacetate  (cytosol)
   Genes: cnk:EG343_18440

76. DNA replication (dna_rxn)
   dATP + 0.5 dCTP + TTP + 0.5 dGTP + 4 ATP + H2O → DNA replication + 4 ADP + 4 Phosphate + PPi  (cytosol)

77. RNA transcription (rna_rxn)
   0.5 CTP + 0.5 UTP + 2 ATP + 0.5 GTP + H2O → RNA transcription + 2 ADP + 2 Phosphate + PPi  (cytosol)

78. myristoyl-UDP-glucosyltransferase (monoglucosyl) (rxn10281_c)
   1,2-Diacyl-sn-glycerol ditetradecanoyl + UDP-glucose ⇌ UDP + Monoglucosyl-1,2 dimyristoylglycerol  (cytosol)

79. myristoyl-UDP-glucosyltransferase (diglucosyl) (rxn10272_c)
   Monoglucosyl-1,2 dimyristoylglycerol + UDP-glucose ⇌ Diglucosyl-1,2 dimyristoylglycerol + UDP  (cytosol)

80. Lipid composition (lipid_rxn)
   0.005 Phosphatidylglycerophosphate ditetradecanoyl + 0.005 Phosphatidylglycerophosphate dihexadecanoyl + 0.005 Phosphatidylglycerol dioctadecanoyl + 0.005 Diglucosyl-1,2 dipalmitoylglycerol + 0.005 Diglucosyl-1,2 dimyristoylglycerol + 0.005 Monoglucosyl-1,2 dipalmitoylglycerol + 0.005 Monoglucosyl-1,2 dimyristoylglycerol → Lipid  (cytosol)

81. diacylglycerol kinase (n-C16:0) (rxn34879_c), EC 2.7.1.107
   1,2-Diacyl-sn-glycerol dihexadecanoyl + ATP ⇌ ADP + 1,2-dihexadecanoyl-sn-glycerol 3-phosphate  (cytosol)

82. CDP-diacylglycerol synthetase (n-C16:0) (rxn08309_c), EC 2.7.7.41
   1,2-dihexadecanoyl-sn-glycerol 3-phosphate + CTP ⇌ CDP-1,2-dihexadecanoylglycerol + PPi + H+  (cytosol)

83. Phosphatidylglycerol synthase (n-C16:0) (rxn09111_c), EC 2.7.8.5
   Glycerol-3-phosphate + CDP-1,2-dihexadecanoylglycerol ⇌ Phosphatidylglycerophosphate dihexadecanoyl + CMP  (cytosol)

84. Phospholipase A1 (phosphatidate, n-C16:0) (periplasm) (rxn09126_c), EC 3.1.1.32
   H2O + 1,2-dihexadecanoyl-sn-glycerol 3-phosphate ⇌ H+ + Palmitate + 2-hexadecanoyl-sn-glycerol 3-phosphate  (cytosol)

85. Lysophospholipase L2 (2-acylglycerophosphotidate, n-C16:0) (rxn08820_c), EC 3.1.1.5
   2-hexadecanoyl-sn-glycerol 3-phosphate + H2O ⇌ 2 H+ + Glycerol-3-phosphate + Palmitate  (cytosol)

86. Phosphatidylglycerol synthase (n-C14:0) (rxn09109_c), EC 2.7.8.5
   CDP-1,2-ditetradecanoylglycerol + Glycerol-3-phosphate ⇌ Phosphatidylglycerophosphate ditetradecanoyl + CMP  (cytosol)

87. Glycerol-3-Phosphate: Acyl-Coa Acyltransferase (16:0) (rxn10202_c), EC 2.3.1.15
   H+ + Glycerol-3-phosphate + Palmitoyl-CoA ⇌ 1-hexadecanoyl-sn-glycerol 3-phosphate + CoA  (cytosol)

88. palmitoyl-1-acylglycerol-3-phosphate O-acyltransferase (rxn10211_c), EC 2.3.1.51
   Palmitoyl-CoA + 1-hexadecanoyl-sn-glycerol 3-phosphate ⇌ CoA + 1,2-dihexadecanoyl-sn-glycerol 3-phosphate  (cytosol)

89. glycerol-3-phosphate acyltransferase (C14:0) (rxn08547_c), EC 2.3.1.15
   Glycerol-3-phosphate + Myristoyl-ACP ⇌ ACP + 1-tetradecanoyl-sn-glycerol 3-phosphate  (cytosol)

90. 1-tetradecanoyl-sn-glycerol 3-phosphate O-acyltransferase (n-C14:0) (rxn08084_c), EC 2.3.1.51
   1-tetradecanoyl-sn-glycerol 3-phosphate + H+ + Myristoyl-ACP ⇌ 1,2-ditetradecanoyl-sn-glycerol 3-phosphate + ACP  (cytosol)

91. diacylglycerol kinase (n-C14:0) (rxn08295_c), EC 2.7.1.107
   ATP + 1,2-Diacyl-sn-glycerol ditetradecanoyl ⇌ ADP + 1,2-ditetradecanoyl-sn-glycerol 3-phosphate  (cytosol)

92. CDP-Diacylglycerol pyrophostatase (n-C14:0) (rxn08200_c), EC 3.6.1.26
   CDP-1,2-ditetradecanoylglycerol + H2O ⇌ CMP + H+ + 1,2-ditetradecanoyl-sn-glycerol 3-phosphate  (cytosol)

93. Lysophospholipase L2 (2-acylglycerophosphotidate, n-C18:0) (rxn08822_c), EC 3.1.1.5
   H2O + 2-octadecanoyl-sn-glycerol 3-phosphate ⇌ 2 H+ + Glycerol-3-phosphate + ocdca  (cytosol)

94. Phospholipase A1 (phosphatidate, n-C18:0) (periplasm) (rxn09128_c), EC 3.1.1.32
   1,2-dioctadecanoyl-sn-glycerol 3-phosphate + H2O ⇌ ocdca + 2-octadecanoyl-sn-glycerol 3-phosphate + H+  (cytosol)

95. palmitoyl-UDP-glucosyltransferase (monoglucosyl) (rxn10280_c)
   UDP-glucose + 1,2-Diacyl-sn-glycerol dihexadecanoyl ⇌ UDP + Monoglucosyl-1,2 dipalmitoylglycerol  (cytosol)

96. palmitoyl-UDP-glucosyltransferase (diglucosyl) (rxn10271_c)
   Monoglucosyl-1,2 dipalmitoylglycerol + UDP-glucose ⇌ Diglucosyl-1,2 dipalmitoylglycerol + UDP  (cytosol)

97. Palmitoyl-CoA desaturase (n-C16:0CoA -> n-C16:1CoA) (rxn09459_c)
   NADPH + O2 + 2 H+ + Palmitoyl-CoA ⇌ 2 H2O + NADP + Hexadecenoyl-CoA  (cytosol)

98. Fatty acid oxidation (double bond on even num. carbon), peroxisomal (rxn09470_c)
   Hexadecenoyl-CoA + 7 H2O + 7 NAD + NADPH + 7 O2 + 7 CoA ⇌ 7 NADH + NADP + 8 Acetyl-CoA + 7 H2O2 + 7 H+  (cytosol)

99. acetyl-CoA:phosphinothricin N-acetyltransferase (rxn15875_c), EC 2.3.1.183
   L-2-Amino-4-(hydroxymethylphosphinyl)butanoate + Acetyl-CoA ⇌ N-Acetylphinothricin + CoA + H+  (cytosol)
   Genes: rbs:RHODOSMS8_00830 or vsp:VS_1280

100. Acetyl-Coa Carboxylase (Biotin-Dependent) (rxn34705_c), EC 6.4.1.2
   Carboxybiotin-carboxyl-carrier protein + Acetyl-CoA ⇌ Holo-[carboxylase] + Malonyl-CoA  (cytosol)
   Genes: cnk:EG343_14355 or cnk:EG343_11875

101. B-Ketoacyl Synthetase (Palmitate, N-C16:0) (rxn05291_c)
   14 NADPH + Acetyl-CoA + 20 H+ + 7 Malonyl-CoA → 6 H2O + 14 NADP + 8 CoA + 7 CO2 + Palmitate  (cytosol)

102. B-Ketoacyl Synthetase (Octadecanoate) (rxn10029_c)
   16 NADPH + Acetyl-CoA + 23 H+ + 8 Malonyl-CoA → 7 H2O + 16 NADP + 9 CoA + 8 CO2 + ocdca  (cytosol)

103. biotin carboxylase (rxn34708_c), EC 6.3.4.14
   ATP + H2CO3 + Holo-[carboxylase] ⇌ ADP + Phosphate + H+ + Carboxybiotin-carboxyl-carrier protein  (cytosol)
   Genes: cnk:EG343_11830

104. Cofactor Pool (cofactor_rxn)
   0.005 Mn2+ + 0.005 Na+ + 0.005 Ca2+ + 0.005 K+ + 0.005 BIOT + 0.005 PAN + 0.005 Pyridoxol + 0.005 Folate + 0.005 Nicotinamide + 0.005 ABEE + 0.005 Riboflavin + 0.005 Thiamin + 0.005 Co2+ + 0.005 Mg + 0.005 Fe2+ + 0.005 Cl- + 0.005 Acetyl-CoA + 0.0005 CoA + 0.0005 FAD + 0.005 NAD + 0.005 NADH + 0.005 NADP + 0.005 NADPH + 0.005 ATP + 0.005 ADP + 0.5 Phosphate + 0.005 PPi + 0.005 GTP + 0.005 GDP → Cofactor Pool  (cytosol)

105. Sodium Pump (rxn18910_c), EC 3.6.3.9, 7.2.2.l
   H2O [extracellular] + ATP [cytosol] + 2 K+ [extracellular] + 3 Na+ [extracellular] ⇌ ADP [cytosol] + Phosphate [cytosol] + H+ [cytosol] + 2 K+ [cytosol] + 3 Na+ [cytosol]

106. L-aminoadipate-semialdehyde dehydrogenase (NADPH) (rxn09638_c), EC 1.2.1.95
   ATP + NADPH + L-2-Aminoadipate ⇌ NADP + PPi + AMP + 2-Aminoadipate 6-semialdehyde  (cytosol)

107. Hydrogen selenide:NADP+ oxidoreductase (rxn06418_c), EC 1.8.1.2
   3 H2O + 3 NADPH + Selenide ⇌ 3 NADP + 10 H+ + Selenite  (cytosol)

108. rxn40643_c, EC 1.14.14.47
   4 O2 + 2 L-Arginine + 4 H+ + 3 Reduced-flavodoxins ⇌ 4 H2O + 2 Citrulline + 2 NO + 3 Oxidized-flavodoxins  (cytosol)

109. cardiolipin synthase (periplasmic, n-C18:0) (rxn08231_c)
   2 Phosphatidylglycerol dioctadecanoyl ⇌ cardiolipin tetraoctadecanoyl + Glycerol  (cytosol)

110. cardiolipin hydrolase (periplasm, n-C18:0) (rxn08224_c)
   cardiolipin tetraoctadecanoyl + H2O ⇌ 1,2-dioctadecanoyl-sn-glycerol 3-phosphate + Phosphatidylglycerol dioctadecanoyl  (cytosol)

Genes: the:GQS_07470, barc:AOA65_1904, vai:BU251_04515, btc:CT43_CH5264, bmq:BMQ_3037, fnu:FN0164, bsun:A4G13_05035, jeh:EJN90_06415, roc:HF520_02550, cnk:EG343_16215, lys:LBYS11_15145, aso:SFBmNL_00249, cno:NT01CX_2157, non:NOS3756_29020, cnk:EG343_08935, cth:Cthe_0605, sbx:CA265_17880, apai:APAC_0499, marn:LN42_03890, dalk:DSCA_18480, brn:D1F64_13535, glo:Glov_3614, sob:CSE16_11705, elim:B2M23_04980, mmet:MCMEM_0128, vai:BU251_08530, wsu:WS0414, mpy:Mpsy_1340, acaa:ACAN_0617, caby:Cabys_1929, sbx:CA265_01480, thet:F1847_02820, mzi:HWN40_06070, wsu:WS0344, dba:Dbac_1483, mpy:Mpsy_3013, rpha:AMC79_CH01668, msz:MSSIH_1362, ahs:AHALO_0538, caby:Cabys_1654, fsi:Flexsi_2012, cad:Curi_c28900, lys:LBYS11_10635, sua:Saut_1873, pgo:FSB84_16470, cnk:EG343_12660, cnk:EG343_12655, bwh:A9C19_01635, cnk:EG343_20535, emar:D1013_02530, ceg:D0C16_11195, lxy:O159_27230, cnk:EG343_06255, mfol:DXT68_14260, cnk:EG343_04790, cnk:EG343_00020, salh:HMF8227_00894, bis:DXK01_002960, sfu:Sfum_0803, ppsc:EHS13_20945, mste:MSTE_04607, ent:Ent638_1957, vbc:C5Q97_06265, dfl:DFE_2303, cnk:EG343_23655, cnk:EG343_07530, cnk:EG343_20955, cnk:EG343_02190, bme:BMEII0141, cnk:EG343_00710, cnk:EG343_02765, sld:T261_0279, enc:ECL_02110, dat:HRM2_16600, mgk:FSB76_12700, cnk:EG343_00390, cnk:EG343_01320, cnk:EG343_03610, cvi:CV_0290, cnk:EG343_06640, spsy:AZE41_21320, rbs:RHODOSMS8_00830, vsp:VS_1280, cnk:EG343_05225, cnk:EG343_05065, nim:W01_07320, psin:CAK95_10775, btho:Btheta7330_02882, xtw:AB672_04655, palk:PSAKL28_43460, xbc:ELE36_04875, pdr:H681_05120, psos:POS17_0866, ppu:PP_0860, cnk:EG343_01835, cnk:EG343_01830, din:Selin_1921, pcq:PcP3B5_11080, mgot:MgSA37_03677, fpa:FPR_17220, rus:RBI_I00811, rhr:CKA34_16450, vbl:L21SP4_02476, stq:Spith_2022, cnk:EG343_22455, rar:RIA_1891, sta:STHERM_c19760, pet:PEIBARAKI_5414, cnk:EG343_14355, cnk:EG343_11875, rpe:RPE_1761, bsym:CIT39_26695, fer:FNB15_04195, xau:Xaut_1400, bmyc:DJ92_391, sin:YN1551_2055, adt:APT56_16880, kyr:CVV65_03690, bpq:BPC006_I0493, slim:SCL_0404, hhy:Halhy_4875, shv:AAT16_05300, cnk:EG343_08970, cnk:EG343_00225, cnk:EG343_07800, mgos:DIU38_001015, this:HZT40_01845, pul:NT08PM_0488, aym:YM304_30210, dal:Dalk_2742, cnk:EG343_11780, kst:KSMBR1_2007, cnk:EG343_05805, cnk:EG343_11810, cnk:EG343_23185, cnk:EG343_23615, cnk:EG343_05525, cnk:EG343_05985, cnk:EG343_03095, cnk:EG343_06960, afl:Aflv_2188, cnk:EG343_07630, cnk:EG343_09220, cnk:EG343_10725, lga:LGAS_1750, lje:BUE77_07800, ljf:FI9785_1677, cnk:EG343_22260, cnk:EG343_22265, cnk:EG343_12585, mpy:Mpsy_0349, cnk:EG343_09205, maad:AZF01_05250, gfo:GFO_2283, cnk:EG343_00900, acy:Anacy_3574, cnk:EG343_15585, labp:FJ695_01545, lacs:H4075_01895, cnk:EG343_15950, bal:BACI_c34570, cben:EG339_10530, rpc:RPC_2974, cnk:EG343_15620, vvu:VV2_0138, vcf:IR04_13480, saly:E8E00_16100, cnk:EG343_02405, mbas:ALGA_0699, alus:STSP2_02529, lrs:PX52LOC_03356, bln:Blon_2173, pfla:Pflav_073950, cnk:EG343_01820, cnk:EG343_11830, cnk:EG343_10700, cnk:EG343_18125, cnk:EG343_10555, cnk:EG343_20550, cnk:EG343_19265, cnk:EG343_20445, lagg:B0E33_10030, chz:CHSO_2283, psf:PSE_3210, cnk:EG343_15440, cnk:EG343_20110, cnk:EG343_14205, cnk:EG343_12575, cnk:EG343_18440